EMBL GEMs Lactobacillus koreensis 26 25: Anaplerotic Reactions
Organism: Lactobacillus koreensis 26 25
4 reactions and 4 genes.
The model file names no subsystems; reactions are grouped by the subsystem or pathway that their identifiers have in BiGG, VMH, KEGG or MetaCyc, so a group may be only a fragment of its pathway.

1. Malic enzyme (NAD) (ME1), EC 1.1.1.39
   L-Malate + NAD+ => CO2 + NADH + Pyruvate  (cytosol)
   Genes: WP_048732779.1 or WP_048733468.1

2. Malic enzyme (NADP) (ME2), EC 1.1.1.40
   L-Malate + NADP+ => CO2 + NADPH + Pyruvate  (cytosol)
   Genes: WP_048732779.1

3. Inorganic diphosphatase (PPA), EC 3.6.1.1
   H2O + Diphosphate => H+ + 2 Phosphate  (cytosol)
   Genes: WP_048732293.1 or WP_048736021.1

4. Inorganic triphosphatase (PPA2), EC 3.6.1.25
   H2O + Inorganic triphosphate => H+ + Phosphate + Diphosphate  (cytosol)
   Genes: WP_048732293.1

Genes: WP_048732779.1, WP_048733468.1, WP_048732293.1, WP_048736021.1